UMP biosynthesis via de novo pathway in Lihuaxuella thermophila

Class: Pyrimidine metabolism. Proteins placed by automatic annotation (unreviewed entries).

Sub-pathway: (S)-dihydroorotate from bicarbonate
Step 1 of 3: carbamoyl-phosphate synthase (glutamine-hydrolyzing) (EC 6.3.5.5); glutaminase (EC 3.5.1.2). Genes: carA (SAMN05444955_106235, A0A1H8EBE1)
  hydrogencarbonate + L-glutamine + 2 ATP + H2O = carbamoyl phosphate + L-glutamate + 2 ADP + phosphate + 2 H(+) [RHEA:18633]
  L-glutamine + H2O = L-glutamate + NH4(+) [RHEA:15889]
Step 1 of 3: carbamoyl-phosphate synthase (glutamine-hydrolyzing) (EC 6.3.5.5); carbamoyl-phosphate synthase (ammonia) (EC 6.3.4.16). Genes: carB (SAMN05444955_106234, A0A1H8EDH9)
  hydrogencarbonate + L-glutamine + 2 ATP + H2O = carbamoyl phosphate + L-glutamate + 2 ADP + phosphate + 2 H(+) [RHEA:18633]
  hydrogencarbonate + NH4(+) + 2 ATP = carbamoyl phosphate + 2 ADP + phosphate + 2 H(+) [RHEA:18029]
Step 2 of 3: aspartate carbamoyltransferase (EC 2.1.3.2). Genes: pyrB (SAMN05444955_106237, A0A1H8EDQ1)
  carbamoyl phosphate + L-aspartate = N-carbamoyl-L-aspartate + phosphate + H(+) [RHEA:20013]
Step 3 of 3: dihydroorotase (EC 3.5.2.3). Genes: pyrC (SAMN05444955_106236, A0A1H8EBK5)
  (S)-dihydroorotate + H2O = N-carbamoyl-L-aspartate + H(+) [RHEA:24296]

Sub-pathway: orotate from (S)-dihydroorotate (quinone route)
Step 1 of 1: dihydroorotate dehydrogenase (quinone) (EC 1.3.5.2); dihydroorotate dehydrogenase (NAD(+)) (EC 1.3.1.14). Genes: pyrD (SAMN05444955_11287, A0A1H8GV56)
  (S)-dihydroorotate + a quinone = orotate + a quinol [RHEA:30187]
  (S)-dihydroorotate + NAD(+) = orotate + NADH + H(+) [RHEA:13513]

Sub-pathway: UMP from orotate
Step 1 of 2: orotate phosphoribosyltransferase (EC 2.4.2.10). Genes: pyrE (SAMN05444955_106232, A0A1H8EB70)
  orotidine 5'-phosphate + diphosphate = orotate + 5-phospho-alpha-D-ribose 1-diphosphate [RHEA:10380]
Step 2 of 2: orotidine-5'-phosphate decarboxylase (EC 4.1.1.23). Genes: pyrF (SAMN05444955_106233, A0A1H8ED83)
  orotidine 5'-phosphate + H(+) = UMP + CO2 [RHEA:11596]
